EMBL GEMs Sporomusa acidovorans Mol, a genome-scale metabolic model of Sporomusa acidovorans Mol: subsystems with one or two reactions
The model file names no subsystems; reactions are grouped by the subsystem or pathway that their identifiers have in BiGG, VMH, KEGG or MetaCyc, so a group may be only a fragment of its pathway.

Aromatic Acid Breakdown
- H+ [periplasm] + 3 Hydroxyphenylacetic acid [periplasm] => H+ [cytosol] + 3 Hydroxyphenylacetic acid [cytosol]. HPA permease, encoded by WP_093795657.1 or WP_093797600.1.
- H+ + NADH + O2 + 3 Hydroxyphenylacetic acid => H2O + NAD+ + 3-4-Dihydroxyphenylacetate in the cytosol. HPA monooxygenase (EC 1.14.14.9), no gene assigned.

Benzoate degradation
- CoA + 3-Oxoadipyl-CoA => Acetyl-CoA + Succinyl-CoA in the cytosol. 3-oxoadipyl-CoA thiolase (EC 2.3.1.174), no gene assigned.

Aminosugars metabolism
- N-Acetyl-D-glucosamine 6-phosphate <=> N-Acetyl-D-glucosamine 1-phosphate in the cytosol. Phosphoacetylglucosamine mutase (EC 5.4.2.3), encoded by WP_093796540.1.

Alternate Carbon, Butanediol Metabolism
- CoA + NAD+ + R Acetoin => Acetaldehyde + Acetyl-CoA + H+ + NADH in the cytosol. Acetoin dehydrogenase, encoded by WP_093792357.1 and WP_093795343.1 and WP_093795345.1 and WP_093795346.1.

Nucleotides
- DAMP + DATP <=> 2 DADP in the cytosol. Adenylate kinase (d form), encoded by WP_093796571.1.

IMP Biosynthesis
- 5-amino-1-(5-phospho-D-ribosyl)imidazole + CO2 <=> 5-amino-1-(5-phospho-D-ribosyl)imidazole-4-carboxylate + H+ in the cytosol. Phosphoribosylaminoimidazole carboxylase (EC 4.1.1.21), encoded by WP_093797047.1.

Stickland Reaction
- 2-Oxoglutarate + D-Alanine <=> D-Glutamate + Pyruvate in the cytosol. D-alanine transaminase (EC 2.6.1.21), encoded by WP_093793713.1.

Tryptophan metabolism
- H2O + NAD+ + Indole 3 acetaldehyde => 2 H+ + NADH + Indole 3 acetate in the cytosol. Aldehyde dehydrogenase (indole-3-acetaldehyde, NAD) (EC 1.2.1.3), no gene assigned.
- 2-Oxoglutarate + L-Tryptophan <=> L-Glutamate + Indolepyruvate in the cytosol. Tryptophan transaminase (EC 2.6.1.27), encoded by WP_093793487.1 or WP_093793552.1 or WP_093793686.1 or WP_093793798.1 or WP_093793965.1 or WP_093794858.1 or WP_093795357.1.

Ubiquinone Biosynthesis
- 2-Demethylmenaquinone 8 + S-Adenosyl-L-methionine + H+ => S-Adenosyl-L-homocysteine + Menaquinol 8 in the cytosol. S-adenosylmethione:2-demthylmenaquinone methyltransferase (menaquinone 8), encoded by WP_093797481.1.

Phenylalanine, tyrosine and tryptophan biosynthesis
- Chorismate + Ammonium => Anthranilate + H+ + H2O + Pyruvate in the cytosol. Anthranilate synthase 2 (EC 4.1.3.27), encoded by WP_093793724.1 and WP_093793823.1.

beta-Alanine metabolism
- Beta-Alanine + Pyruvate <=> L-Alanine + Malonate semialdehyde in the cytosol. B alanine pyruvate aminotransferase (EC 2.6.1.18), no gene assigned.

Alternate Carbon and Nitrogen source, Amines and Polyamines Metabolism
- Betaine aldehyde + H2O + NADP+ => Glycine betaine + 2 H+ + NADPH in the cytosol. Betaine-aldehyde dehydrogenase (EC 1.2.1.8), no gene assigned.
- H2O + Choline sulfate => Choline + H+ + Sulfate in the cytosol. CHOLINE-SULFATASE-RXN (EC 3.1.6.6), encoded by WP_093797908.1.

Coenzymes and prosthetic groups
- Dethiobiotin + 2 Sulfur => Biotin + H+ + Hydrogen sulfide in the cytosol. Biotin synthase (EC 2.8.1.6), encoded by WP_093795953.1.

Cellulose Metabolism
- Phosphate + Cellobiose <=> D-Glucose 1-phosphate + D-Glucose in the cytosol. Cellobiose phosphorylase (EC 2.4.1.20), encoded by WP_093794174.1.

Other Amino Acid Metabolism
- Choline + NAD+ => Betaine aldehyde + H+ + NADH in the cytosol. Choline dehydrogenase (EC 1.1.1.1), encoded by WP_093796599.1.
- D-Alanine + H2O + O2 => Hydrogen peroxide + Ammonium + Pyruvate in the cytosol. D amino acid oxidase (EC 1.4.3.3), encoded by WP_093791424.1.

Other function
- Choline + FAD => Betaine aldehyde + FADH2 in the cytosol. Choline dehydrogenase  FAD dependent (EC 1.1.99.1), encoded by WP_093797534.1.

cyanophycin metabolism
- 2 H2O + Cyanophycin (multi-Larginyl-poli [L--aspartic acid]) polimer (n+2) => L-Arginine + L-Aspartate + Cyanophycin (multi-Larginyl-poli [L--aspartic acid]) polimer (n) in the cytosol. Cyanophycinase, encoded by WP_093796186.1.
- L-Arginine + L-Aspartate + 2 ATP + Cyanophycin (multi-Larginyl-poli [L--aspartic acid]) polimer (n) => 2 ADP + 2 H+ + 2 Phosphate + Cyanophycin (multi-Larginyl-poli [L--aspartic acid]) polimer (n+2) in the cytosol. Cyanophycin sinthetase, encoded by WP_093796187.1.

Membrane bioenergetics
- 2 H+ [cytosol] + 0.5 O2 [cytosol] + Menaquinol 7 [cytosol] => H2O [cytosol] + 2 H+ [extracellular space] + Menaquinone 7 [cytosol]. Menaquinol oxidase  71 protons, encoded by WP_093796607.1 and WP_093796608.1.
- H+ + NADH + Menaquinone 7 => NAD+ + Menaquinol 7 in the cytosol. NADH dehydrogenase  Menaquinone 7  no proton, no gene assigned.

Secondary transporters
- 2-Dehydro-3-deoxy-D-gluconate [extracellular space] + H+ [extracellular space] <=> 2-Dehydro-3-deoxy-D-gluconate [cytosol] + H+ [cytosol]. 2-dehydro-3-deoxy-D-gluconate transport via proton symport, reversible, encoded by WP_093792281.1 or WP_093795385.1.
- H+ [extracellular space] + D-Sorbitol [extracellular space] => H+ [cytosol] + D-Sorbitol [cytosol]. D sorbitol transport in via proton symport, encoded by WP_093794395.1.

Purine metabolism
- ATP + Deoxyguanosine => ADP + DGMP + H+ in the cytosol. Deoxyguanosine kinase (EC 2.7.1.113, 2.7.1.145, 2.7.1.74), no gene assigned.
- ATP + IDP => ADP + ITP in the cytosol. Nucleoside diphosphate kinase  ATPIDP (EC 2.7.4.6), encoded by WP_093792000.1.

Folate biosynthesis
- Dihydroneopterin => Glycolaldehyde + 2 Amino 4 hydroxy 6 hydroxymethyl 7 8 dihydropteridine in the cytosol. Dihydroneopterin aldolase, encoded by WP_093791786.1.

Lysine metabolism
- 2-Oxoglutarate + D-Lysine <=> D-Glutamate + 6-Amino-2-oxohexanoate in the cytosol. D Lysine2 oxoglutarate aminotransferase, encoded by WP_093793798.1.
- Pyruvate + D-Lysine <=> D-Alanine + 6-Amino-2-oxohexanoate in the cytosol. D Lysinepyruvate aminotransferase, encoded by WP_093793798.1.

Valine, leucine and isoleucine degradation
- H2O + 2-Methylprop-2-enoyl-CoA => (S)-3-Hydroxyisobutyryl-CoA in the cytosol. 3-hydroxyacyl-CoA dehydratase (3-hydroxyisobutyryl-CoA) (mitochondria) (EC 4.2.1.17), no gene assigned.

Fatty Acid Metabolism
- ATP + 9 CoA + 7 FAD + 8 H2O + 8 NAD+ + Octadecenoate (n-C18:1) => 9 Acetyl-CoA + AMP + 7 FADH2 + 8 H+ + 8 NADH + Diphosphate in the cytosol. FAO10, no gene assigned.
- H2O + Phosphatidylethanolamine (dioctadecanoyl, n-C18:0) => 2-Acyl-sn-glycero-3-phosphoethanolamine (n-C18:0) + H+ + Octadecanoate (n-C18:0) in the cytosol. PLIPA1E180 (EC 3.1.1.32), no gene assigned.

Methane metabolism
- Formate + NAD+ => CO2 + NADH in the cytosol. Formate dehydrogenase (EC 1.2.1.2), encoded by WP_093793732.1 and WP_093794964.1.

Galactose metabolism
- Alpha-D-Galactose 1-phosphate + H+ + UTP <=> Diphosphate + UDPgalactose in the cytosol. Galactose 1 phosphate uridylyltransferase (EC 2.7.7.64), encoded by WP_093794171.1.

Glycine, serine and threonine metabolism
- Glycine + H+ + Lipoylprotein => CO2 + S Aminomethyldihydrolipoylprotein in the cytosol. Glycine-cleavage complex (EC 1.4.4.2), encoded by WP_093792357.1 and WP_093792365.1 and WP_093792367.1 and WP_093795334.1.
- NAD+ + Dihydrolipoyl carrier protein LarG => H+ + NADH + Lipoyl carrier protein LarG in the cytosol. Dihydrolipoamide dehydrogenase, encoded by WP_093792357.1 and WP_093795337.1.

One carbon pool by folate
- 5,6,7,8-Tetrahydrofolate + S Aminomethyldihydrolipoylprotein => 5,10-Methylenetetrahydrofolate + Ammonium + Dihydrolipolprotein in the cytosol. Glycine cleavage complex (EC 2.1.2.10), encoded by WP_093792371.1.

Putative Transporters
- D-Glucarate [extracellular space] + H+ [extracellular space] <=> D-Glucarate [cytosol] + H+ [cytosol]. D-glucarate transport via proton symport, reversible, encoded by WP_093793182.1.

Glyoxylate and dicarboxylate metabolism
- Glycolate + O2 => Glyoxylate + Hydrogen peroxide in the cytosol. Glycolate oxidase (EC 1.1.3.15), encoded by WP_093793954.1 or WP_093796997.1.
- Glycine + H2O + O2 => Glyoxylate + Hydrogen peroxide + Ammonium in the cytosol. Glycine oxidase (EC 1.4.3.19, 1.4.3.3), encoded by WP_093791424.1.

Nitrite metabolism
- 2 H+ + NADH + Hydroxylamine => H2O + NAD+ + Ammonium in the cytosol. Hydroxylamine reductase (EC 1.7.99.1), encoded by WP_093791906.1.

Terpenoid backbone biosynthesis
- Hydroxymethylglutaryl CoA => Acetoacetate + Acetyl-CoA in the cytosol. Hydroxymethylglutaryl-CoA lyase (EC 4.1.3.4), encoded by WP_093797610.1.

Citrate cycle (TCA cycle)
- Isocitrate + NAD+ <=> 2-Oxoglutarate + CO2 + NADH in the cytosol. Isocitrate dehydrogenase (NAD) (EC 1.1.1.41), encoded by WP_093797211.1.

Fatty acid elongation
- Acetyl-CoA + 20 H+ + 7 Malonyl-CoA + 14 NADPH => 7 CO2 + 8 CoA + 6 H2O + Hexadecanoate (n-C16:0) + 14 NADP+ in the cytosol. B-ketoacyl synthetase (palmitate, n-C16:0) (EC 2.3.1.85), encoded by WP_093791854.1 and WP_093794997.1.

Anaplerotic Pathway
- Menaquinol 8 + 2 Pyruvate + Dihydrolipoyl carrier protein LarG <=> 2 D-Lactate + Menaquinone 8 + Lipoyl carrier protein LarG in the cytosol. Lactate dehydrogenase, encoded by WP_093793855.1 and WP_093793954.1 and WP_093795337.1.

Starch and sucrose metabolism
- H2O + Maltose => 2 D-Glucose in the cytosol. Alpha glucosidase (EC 3.2.1.20), encoded by WP_093796612.1.

1 2 Propanediol Catabolism
- CoA + NAD+ + Propanal <=> H+ + NADH + Propanoyl-CoA in the cytosol. Methylmalonate-semialdehyde dehydrogenase (propanol) (EC 1.2.1.87), encoded by WP_093793183.1 or WP_093796665.1.

Inositol Metabolism
- CoA + Malonate semialdehyde + NAD+ => Acetyl-CoA + CO2 + NADH in the cytosol. Methylmalonate-semialdehyde dehydrogenase (malonic semialdehyde) (EC 1.2.1.27), encoded by WP_093793183.1.

NAD Metabolism
- ATP + Deamino-NAD+ + L-Glutamine + H2O => AMP + L-Glutamate + H+ + NAD+ + Diphosphate in the cytosol. Nicotinate-mononucleotide adenylyltransferase (EC 6.3.5.1), encoded by WP_093795611.1.
- H2O + NMN => Phosphate + N Ribosylnicotinamide C11H15N2O5 in the cytosol. Nicotinamide ribonucleotide phosphohydrolase (EC 3.1.3.5), encoded by WP_093795182.1.

Nicotinate and nicotinamide metabolism
- H+ + Nicotinate + 5-Phospho-alpha-D-ribose 1-diphosphate => Nicotinate D-ribonucleotide + Diphosphate in the cytosol. NAPRTase (EC 2.4.2.11), encoded by WP_093796708.1.

Biomass and maintenance functions
- ATP + H2O => ADP + H+ + Phosphate in the cytosol. Nucleoside-triphosphatase (ATP) (EC 3.6.4.9), encoded by WP_093791489.1 or WP_093795123.1 or WP_093797059.1 or WP_093797691.1.
- ATP + H2O => ADP + H+ + Phosphate in the cytosol. ATP maintenance requirement (EC 3.6.1.15, 3.6.1.3, 3.6.1.5), spontaneous (no gene).

Nitrate Reduction Pathway
- 5 H+ + Nitrite + 2 Ferredoxin (reduced form 4:2) => H2O + 2 Ferredoxin (oxidized form 4:2) + Hydroxylamine in the cytosol. Nitrite Reductase (hydroxylamine forming), encoded by WP_093792232.1 and WP_093792234.1 and WP_093792236.1.

TCA cycle
- ATP + Bicarbonate + Pyruvate => ADP + H+ + Oxaloacetate + Phosphate in the cytosol. Pyruvate carboxylase (EC 6.4.1.1), encoded by WP_093794936.1 or WP_093797372.1 or (WP_093794010.1 and WP_093794471.1).
- NAD+ + Dihydrolipoamide => H+ + NADH + Lipoamide in the cytosol. Pyruvate dehydrogenase (dihydrolipoamide dehydrogenase) reversible (EC 1.8.1.4), encoded by WP_093792357.1 or WP_093794081.1.

Gluconeogenesis
- H+ + Pyruvate + Lipoamide => CO2 + S-Acetyldihydrolipoamide in the cytosol. Pyruvate dehydrogenase (lipoamide) (EC 1.2.4.1), encoded by WP_093792357.1.
- CoA + S-Acetyldihydrolipoamide <=> Acetyl-CoA + Dihydrolipoamide in the cytosol. Pyruvate dehydrogenase (dihydrolipoamide) reversible (EC 2.3.1.12), no gene assigned.

Propanoate metabolism
- ATP + Bicarbonate + Propanoyl-CoA => ADP + H+ + (S)-Methylmalonyl-CoA + Phosphate in the cytosol. Propionyl-CoA carboxylase (EC 6.4.1.3), encoded by WP_093794938.1 and WP_093796022.1.

Respiration
- ATP + Diphosphate => ADP + Inorganic triphosphate in the cytosol. Polyphosphate kinase, encoded by WP_093793363.1.

Nucleotides and nucleic acids
- ATP + 2-(Formamido)-N1-(5-phospho-D-ribosyl)acetamidine => ADP + 5-amino-1-(5-phospho-D-ribosyl)imidazole + H+ + Phosphate in the cytosol. Phosphoribosylaminoimidazole synthetase (EC 6.3.3.1), encoded by WP_093797041.1.

Vitamin B6 metabolism
- O2 + Pyridoxine => Hydrogen peroxide + Pyridoxal in the cytosol. Pyridoxine oxidase (EC 1.4.3.5), encoded by WP_093795903.1.

Raffinose Metabolism
- H2O + Raffinose => D-Fructose + Melibiose in the cytosol. Raffinose hydrolyzing enzyme (EC 3.2.1.26), encoded by WP_093795233.1.

Glycogen and sucrose metabolism
- D-Fructose 6-phosphate + UDPglucose => H+ + Sucrose 6-phosphate + UDP in the cytosol. Sucrose phosphate synthase (EC 2.4.1.14), no gene assigned.

SUCC transport
- ATP [cytosol] + H2O [cytosol] + Succinate [extracellular space] => ADP [cytosol] + H+ [cytosol] + Phosphate [cytosol] + Succinate [cytosol]. Succinate transport via ABC system, encoded by WP_093795097.1.

FUM transport
- Succinate [cytosol] + Fumarate [extracellular space] <=> Fumarate [cytosol] + Succinate [extracellular space]. Succinate:fumarate antiporter, encoded by WP_093794168.1.

SUC transport
- ATP [cytosol] + H2O [cytosol] + Sucrose [extracellular space] => ADP [cytosol] + H+ [cytosol] + Phosphate [cytosol] + Sucrose [cytosol]. Sucrose transport in via ABC transport, no gene assigned.

Lipopolysaccharide biosynthesis
- DTDP-L-rhamnose + NADP+ <=> DTDP-4-dehydro-6-deoxy-L-mannose + H+ + NADPH in the cytosol. DTDP-4-dehydrorhamnose reductase (EC 1.1.1.133), encoded by WP_093793073.1.

Cofactor and Prosthetic Group Metabolism
- Hydrogen peroxide + Reduced thioredoxin => 2 H2O + Oxidized thioredoxin in the cytosol. Hydrogen peroxide reductase (thioredoxin) (EC 1.11.1.16), encoded by (WP_093791960.1 and WP_093795181.1) or (WP_093795174.1 and WP_093795556.1).

ATP-driven transport
- ATP [cytosol] + H2O [cytosol] + L-Threonine [extracellular space] => ADP [cytosol] + H+ [cytosol] + Phosphate [cytosol] + L-Threonine [cytosol]. L-threonine transport via ABC system, encoded by WP_093791426.1 and WP_093795033.1 and WP_093795034.1 and WP_093795077.1 and WP_093795078.1.

Thiamine metabolism
- H2O + Thiamin => 4-Amino-5-hydroxymethyl-2-methylpyrimidine + 4-Methyl-5-(2-hydroxyethyl)-thiazole + H+ in the cytosol. Thiaminase (EC 3.5.99.2), no gene assigned.

UREA CYCLE
- 2 H+ + H2O + Urea => CO2 + 2 Ammonium in the cytosol. Urease (EC 3.5.1.5), encoded by (WP_093794038.1 and WP_093794039.1 and WP_093794071.1) or (WP_093794035.1 and WP_093794036.1 and WP_093794037.1 and WP_093794038.1 and WP_093794070.1 and WP_093794071.1).

Transport, ABC system
- ATP [cytosol] + H2O [cytosol] + Urea [periplasm] => ADP [cytosol] + H+ [cytosol] + Phosphate [cytosol] + Urea [cytosol]. Urea transport via ABC system (periplasm), encoded by WP_093794040.1 and WP_093794041.1 and WP_093794042.1 and WP_093794043.1 and WP_093794044.1.